Phosphatidylglycerol biosynthesis in Thioalkalivibrio sulfidiphilus HL-EbGr7

Class: Phospholipid metabolism. Proteins placed by automatic annotation (unreviewed entries).

Sub-pathway: phosphatidylglycerol from CDP-diacylglycerol
Step 2 of 2: phosphatidylglycerophosphatase (EC 3.1.3.27). Genes: Tgr7_1565 (B8GRU5)
  a 1,2-diacyl-sn-glycero-3-phospho-(1'-sn-glycero-3'-phosphate) + H2O = a 1,2-diacyl-sn-glycero-3-phospho-(1'-sn-glycerol) + phosphate [RHEA:33751]
